Clusters of the STRING functional association network
Organism: Emergencia timonensis
Each line gives the genes, then the name.

GCA_900086585_00064, DW099_15330, dapD, dapB, dapA, DW099_15825, cysK, DW099_19540, DW099_19535, cysS, cysE, dapF, lysA, cysK-3, dapB-2, DW099_16485, DW099_14165, DW099_01320, DW099_01755, DW099_02425, DW099_02870, DW099_03060, metAA, dapB-3, DW099_05385, DW099_06770, asd, dapA-2, DW099_08000, metF, DW099_08870, DW099_08875, DW099_08880 -> Aspartate family amino acid biosynthetic process, and Cysteine metabolic process
GCA_900086585_00064, DW099_15330, dapD, dapB, dapA, DW099_15825, cysK, cysS, cysE, dapF, lysA, cysK-3, dapB-2, DW099_16485, DW099_14165, DW099_01320, DW099_01755, DW099_02425, DW099_02870, DW099_03060, metAA, dapB-3, DW099_05385, DW099_06770, asd, dapA-2, DW099_08000, metF -> Lysine biosynthesis, and Sulfur amino acid metabolic process
DW099_15825, DW099_16485, DW099_14165, DW099_01755, DW099_02425, DW099_02870, DW099_03060, metAA, DW099_06770, asd, DW099_08000, metF -> Threonine biosynthetic process, and Homoserine metabolic process
DW099_16485, DW099_14165, DW099_02870, DW099_03060, DW099_06770, asd -> Threonine biosynthetic process
DW099_01755, DW099_02425, metAA, DW099_08000, metF -> Homoserine metabolic process, and Pterin binding enzyme
GCA_900086585_00064, DW099_15330, dapD, dapB, dapA, dapF, lysA, dapB-2, DW099_01320, dapB-3, DW099_05385, dapA-2 -> Lysine biosynthesis, and Flavodoxin
dapF, lysA, dapB-2, dapB-3, dapA-2 -> Lysine biosynthesis
DW099_11140, hisD, aroK, DW099_00950, aroF-2, DW099_01630, aroB-2, aroA, aroC, DW099_01650, aroK-2, aroQ, DW099_01665, DW099_01670, DW099_01675, DW099_01680, DW099_09875, hisI, hisF, hisA, hisH, hisB, hisC, hisG, DW099_09915 -> Histidine biosynthetic process, and Chorismate metabolic process
DW099_11140, aroK, aroF-2, DW099_01630, aroB-2, aroA, aroC, DW099_01650, aroK-2, aroQ -> Chorismate metabolic process
rpmG, rpmE, rpsT, rpmF, rpmB -> L28p-like, and Zinc-binding ribosomal protein
aroB-2, aroA, aroC, DW099_01650, aroK-2 -> Chorismate metabolic process
hisD, DW099_00950, hisI, hisF, hisA, hisH, hisB, hisC, hisG, DW099_09915 -> Histidine biosynthetic process
hisI, hisF, hisA, hisH, hisG -> Histidine biosynthesis
argG, arcC, arcA, argF, DW099_17680, DW099_18210, DW099_18215, DW099_12510, DW099_12695, DW099_18610, proC-4, DW099_14190, DW099_14185, DW099_14180, arcA-2, argF-2, GCA_900086585_01770, DW099_14155, argH, DW099_00175, proA, proB, glnA -> Mixed, incl. Arginine biosynthesis, and Proline biosynthesis
argG, arcC, arcA, argF, DW099_12695, DW099_14190, DW099_14185, DW099_14180, arcA-2, argF-2, GCA_900086585_01770, DW099_14155, argH -> Arginine metabolic process, and Shikimate / quinate 5-dehydrogenase
argG, arcC, arcA, argF, arcA-2, argF-2, argH -> Arginine metabolic process
DW099_14190, DW099_14185, DW099_14180, GCA_900086585_01770, DW099_14155 -> Mixed, incl. Shikimate / quinate 5-dehydrogenase, and Beta-eliminating lyase
DW099_12510, proC-4, DW099_00175, proA, proB, glnA -> Proline biosynthesis, and Glutamate-ammonia ligase activity
DW099_18110, alr, alr-2, DW099_03880, DW099_05950, DW099_05955, DW099_05960, DW099_05970, DW099_05975, DW099_09155 -> Mixed, incl. Alanine metabolic process, and Ornithine cyclodeaminase/mu-crystallin family
DW099_05950, DW099_05955, DW099_05960, DW099_05970, DW099_05975 -> Mixed, incl. Ornithine cyclodeaminase/mu-crystallin family, and Cell activation
DW099_18110, alr, alr-2, DW099_03880, DW099_09155 -> Alanine metabolic process
DW099_02415, DW099_02420, DW099_02430, DW099_02435, DW099_02440 -> Mixed, incl. Succinylglutamate desuccinylase/aspartoacylase, and Fumarylacetoacetase-like, C-terminal
DW099_16015, DW099_19160, DW099_19155, DW099_10585, DW099_07600, DW099_08090, DW099_08095, DW099_08100, DW099_08105, DW099_08110, DW099_08155, DW099_08160, GCA_900086585_03976, DW099_08665 -> Mixed, incl. Peptidyl-serine acetylation, and GrpB protein
DW099_08090, DW099_08095, DW099_08100, DW099_08105, DW099_08110 -> Mixed, incl. Ureohydrolase, and Quinone metabolic process
DW099_19160, DW099_19155, DW099_10585, DW099_07600, DW099_08665 -> Peptidyl-serine acetylation, and Aspartate/other aminotransferase
DW099_12680, DW099_12685, DW099_12690, DW099_13875, DW099_00780, DW099_00785, DW099_00790, DW099_00795, DW099_00800, DW099_04535, DW099_04540, DW099_04545 -> Mostly uncharacterized, incl. TSCPD domain, and Cold shock, CspA
DW099_12680, DW099_12685, DW099_12690, DW099_13875, DW099_04535, DW099_04540, DW099_04545 -> Mixed, incl. TSCPD domain, and FMN-dependent dehydrogenase
DW099_00780, DW099_00785, DW099_00790, DW099_00795, DW099_00800 -> Mixed, incl. Cold shock, CspA, and Protein MJ0683-like
DW099_15670, DW099_15695, DW099_11290, DW099_11550, DW099_11555, DW099_11560, DW099_11565, kbl, metK, DW099_18790, DW099_19075, GCA_900086585_02244, DW099_02055, DW099_02060, DW099_02270, DW099_02875, DW099_03015, DW099_03395, DW099_03545, DW099_03550, DW099_03715, DW099_03720, DW099_04245, mprF, DW099_04255, DW099_04260, mntP, DW099_04635, DW099_04640, DW099_04645, DW099_04650, DW099_04655, DW099_04735, DW099_04740, tmcAL -> Mixed, incl. Lipid biosynthetic process, and Nucleotide-diphospho-sugar transferases
DW099_15670, DW099_15695, DW099_11290, DW099_11550, DW099_11555, DW099_11560, DW099_11565, kbl, metK, DW099_19075, GCA_900086585_02244, DW099_02270, DW099_02875, DW099_03015, DW099_03395, DW099_03545, DW099_03550, DW099_03715, DW099_03720, DW099_04245, mprF, DW099_04255, DW099_04260, DW099_04735, DW099_04740, tmcAL -> Mostly uncharacterized, incl. Nucleotide-diphospho-sugar transferases, and Methyltransferase domain
DW099_15670, DW099_15695, kbl, metK, GCA_900086585_02244, DW099_02875, DW099_03015, DW099_03395, DW099_03545, DW099_03550, DW099_03715, DW099_03720, DW099_04735, DW099_04740, tmcAL -> Mixed, incl. Methyltransferase domain, and Methyltransferase domain 25
DW099_15670, DW099_15695, kbl, metK, GCA_900086585_02244, DW099_03015, DW099_03395 -> Mixed, incl. NAD dependent epimerase/dehydratase family, and Methyltransferase domain
DW099_02875, DW099_03545, DW099_03550, DW099_03715, DW099_03720, tmcAL -> Mixed, incl. Radical SAM, alpha/beta horseshoe, and Citrate lyase ligase C-terminal domain
DW099_11290, DW099_11550, DW099_11555, DW099_11560, DW099_11565, DW099_19075, DW099_02270, DW099_04245, mprF, DW099_04255, DW099_04260 -> Mixed, incl. Nucleotide-diphospho-sugar transferases, and GtrA-like protein
DW099_11290, DW099_11555, DW099_11560, DW099_11565, DW099_02270 -> Glycosyltransferase 2-like, and GtrA-like protein
DW099_02055, mntP, DW099_04635, DW099_04645, DW099_04650, DW099_04655 -> Mixed, incl. Diacylglycerol/lipid kinase, and PAP2 superfamily
DW099_16085, DW099_10325, DW099_10330, DW099_12520, GCA_900086585_01194, DW099_18510, DW099_18515, DW099_18520, DW099_18525, DW099_18530, DW099_18535, cobB, DW099_17380, DW099_17370, DW099_17365, DW099_17360, DW099_17355, DW099_13815, DW099_02280, DW099_02285, rbsK, DW099_02295, nadE, DW099_02305, DW099_02315, DW099_02320, nadD, DW099_07240 -> Mixed, incl. Isochorismatase-like, and NAD biosynthetic process
DW099_16085, DW099_10325, DW099_10330, DW099_12520, cobB, DW099_17380, DW099_17370, DW099_17365, DW099_17360, DW099_17355, DW099_13815, DW099_02280, DW099_02285, rbsK, DW099_02295, nadE, DW099_02305, DW099_02315, DW099_02320, nadD, DW099_07240 -> Mixed, incl. Isochorismatase-like, and NAD biosynthetic process
DW099_16085, DW099_02280, DW099_02285, rbsK, DW099_02295, nadE, DW099_02305, DW099_02315, DW099_02320, nadD, DW099_07240 -> Mixed, incl. NAD biosynthetic process, and Ribokinase/fructokinase
DW099_02285, rbsK, DW099_02295, nadE, DW099_02305 -> Mixed, incl. Ribokinase/fructokinase, and Ribonucleoside hydrolase-like
